# Coenzyme metabolism > chlorophyll metabolism > chlorophyll catabolism > PAO-phyllobilin pathway > pheophytin pheophorbide hydrolase (PPH)

Organism: Lupinus albus
Source: MapMan bin assignment (PLAZA 5.0)

Genes assigned to this bin (1):
- Lalb_Chr04g0263761

Identifier: 7.13.2.5.2
Parent bin: Coenzyme metabolism > chlorophyll metabolism > chlorophyll catabolism > PAO-phyllobilin pathway
